N-acetylneuraminate degradation in Lacipirellula limnantheis

Class: Amino-sugar metabolism. Proteins placed by automatic annotation (unreviewed entries).

Sub-pathway: D-fructose 6-phosphate from N-acetylneuraminate
Step 5 of 5: glucosamine-6-phosphate deaminase (EC 3.5.99.6). Genes: nagB_1 (I41_16090, A0A517TVN1)
  alpha-D-glucosamine 6-phosphate + H2O = beta-D-fructose 6-phosphate + NH4(+) [RHEA:12172]
